Response to submergence

Organism: Corymbia citriodora
Source: Plant Reactome R-CCI-9030860; GO: response to water (GO:0009415)

Inferred computationally, by protein orthology, from the curated rice pathway; names of forms and residue numbers follow that pathway's proteins.

Parent pathway: Responses to stimuli: abiotic stimuli and stresses
Contains the pathways:
- Underwater shoot and internode elongation

Members (sub-pathways included) (2): gene-BT93_A1960, gene-BT93_K1240